Pathway: Biosynthesis of various plant secondary metabolites - Rhodoferax koreensis
KEGG pathway rhy00999
Organism: Rhodoferax koreensis (Prokaryotes > Bacteria > Betaproteobacteria > Rhodoferax)
Derived from the reference map by orthology, which does not show that the pathway is active here.
Class: Metabolism > Biosynthesis of other secondary metabolites

[Reactions]
  L-Methionine => S-Adenosyl-L-methionine. Orthophosphate + Diphosphate + S-Adenosyl-L-methionine <=> ATP + L-Methionine + H2O (R00177, EC 2.5.1.6). Catalysed by S-adenosylmethionine synthetase: RD110_20765.
  cis-beta-D-Glucosyl-2-hydroxycinnamate => cis-2-Hydroxycinnamate. cis-beta-D-Glucosyl-2-hydroxycinnamate + H2O <=> cis-2-Hydroxycinnamate + D-Glucose (R04998, EC 3.2.1.21). Catalysed by beta-glucosidase: RD110_20325.
  3-Dehydroshikimate => 3,5-Dehydroshikimate. 3-Dehydroshikimate + NADP+ <=> 3,5-Dehydroshikimate + NADPH + H+ (R12885, EC 1.1.1.25). Catalysed by shikimate dehydrogenase: RD110_25080, RD110_01585.

[Compounds on the reference map, across all species]
S-Adenosyl-L-methionine; Acetyl-CoA; Oxaloacetate; L-Aspartate; L-Methionine; Phosphoenolpyruvate; L-Tryptophan; L-Phenylalanine; L-Tyrosine; Malonyl-CoA; Anthranilate; Agmatine; p-Coumaroyl-CoA; Chorismate; Prephenate; Caffeoyl-CoA; Geranylgeranyl diphosphate; Feruloyl-CoA; trans-Cinnamate; trans,trans-Farnesyl diphosphate; Indole; Shikimate; Coniferyl alcohol; Squalene; Bergaptol; Xanthotoxol; (S)-2,3-Epoxysqualene; 1-O-Galloyl-beta-D-glucose; 3-(2-Hydroxyphenyl)propanoate; Gallate; Scopolin; Bergapten; Scopoletin; trans-2-Hydroxycinnamate; Xanthotoxin; Isopimpinellin; Dihydrocoumarin; 3-Dehydroshikimate; 5-Hydroxyxanthotoxin; Indoleglycerol phosphate; p-Coumaroylagmatine; Pentagalloylglucose; DIMBOA-glucoside; trans-beta-D-Glucosyl-2-hydroxycinnamate; Nicotianamine; (+)-Pinoresinol; cis-2-Hydroxycinnamate; cis-beta-D-Glucosyl-2-hydroxycinnamate; Coumarin; Zeaxanthin; Dronabinol; Cannabidiol; Gramine; Hordatine A; Hordatine B; Crocetin; Crocin; beta-Amyrin; Echinocystic acid; Ginsenoside Rg1; Quillaic acid; Angelicin; Esculetin; Fraxetin; Marmesin; Psoralen; Scoparone; Umbelliferone; Deoxypodophyllotoxin; Dihydroanhydropodorhizol; Lariciresinol; Matairesinol; Cannabidiolic acid; Podophyllotoxin; 3-Hydroxyindolin-2-one; Indolin-2-one; 2'-Deoxymugineic acid; 3''-Deamino-3''-oxonicotianamine; Mugineic acid; 3-Epihydroxymugineic acid; 3-Epihydroxy-2'-deoxymugineic acid; HBOA; DIBOA; DIBOA-glucoside; Picrocrocin; Safranal; Oleanolic acid; trans-Crocetin (beta-D-glucosyl) (beta-D-gentibiosyl) ester; TRIBOA-glucoside; Isoscopoletin; Osthenol; Demethylsuberosin; Secoisolariciresinol; Feruloylagmatine; (+)-Columbianetin; Crocetin dialdehyde; (3S)-3-Hydroxycyclocitral; Dammarenediol-II; beta-D-Glucosyl crocetin; Bis(beta-D-glucosyl) crocetin; beta-D-Gentiobiosyl crocetin; Cannabigerolate; 3,5,7-Trioxododecanoyl-CoA; 2,4-Dihydroxy-6-pentylbenzoate; (-)-Lariciresinol; (-)-Pinoresinol; (+)-Secoisolariciresinol; Ginsenoside Rb1; Protopanaxadiol; Protopanaxatriol; Ginsenoside Rd; Ginsenoside Rg3; Ginsenoside F2; Ginsenoside F1; beta-Citraurin; Bursehernin; (-)-5'-Demethylyatein; Pluviatolide; 6-Hydroxyferuloyl-CoA; 3-(Aminomethyl)indole; (1H-Indol-3-yl)-N-methylmethanamine; Delta9-Tetrahydrocannabinolate; Sideretin; 2,4-Dihydroxycinnamoyl-CoA; Ginsenoside C-K; (20S)-Ginsenoside Rh2; Ginsenoside Rh1; Bergamottin; Epoxybergamottin; 6',7'-Dihydroxybergamottin; 3,5-Dehydroshikimate; 5,8-Dihydroxypsoralen; 8-Hydroxybergapten; 6,7,8-Trihydroxycoumarin; Quillaic acid 3-O-beta-D-glucuronide; Quillaic acid 3-O-beta-D-galactosyl-1,2-beta-D-glucuronide; Quillaic acid 3-O-beta-D-xylosyl-1,3-(beta-D-galactosyl-1,2)-beta-D-glucuronide; Quillaic acid 3-O-alpha-L-rhamnosyl-1,3-(beta-D-galactosyl-1,2)-beta-D-glucuronide; Quillaic acid 3-O-beta-D-xylosyl-1,3-(beta-D-galactosyl-1,2)-beta-D-glucuronide-28-O-beta-D-fucoside; Quillaic acid 3-O-alpha-L-rhamnosyl-1,3-(beta-D-galactosyl-1,2)-beta-D-glucuronide-28-O-beta-D-fucoside; Quillaic acid 3-O-beta-D-xylosyl-1,3-(beta-D-galactosyl-1,2)-beta-D-glucuronide-28-O-alpha-L-rhamnosyl-1,2-beta-D-fucoside; Quillaic acid 3-O-alpha-L-rhamnosyl-1,3-(beta-D-galactosyl-1,2)-beta-D-glucuronide-28-O-alpha-L-rhamnosyl-1,2-beta-D-fucoside; Quillaic acid 3-O-beta-D-xylosyl-1,3-(beta-D-galactosyl-1,2)-beta-D-glucuronide-28-O-beta-D-xylosyl-1,4-alpha-L-rhamnosyl-1,2-beta-D-fucoside; Quillaic acid 3-O-alpha-L-rhamnosyl-1,3-(beta-D-galactosyl-1,2)-beta-D-glucuronide-28-O-beta-D-xylosyl-1,4-alpha-L-rhamnosyl-1,2-beta-D-fucoside; Quillaic acid 3-O-beta-D-xylosyl-1,3-(beta-D-galactosyl-1,2)-beta-D-glucuronide-28-O-beta-D-xylosyl-1,3-beta-D-xylosyl-1,4-alpha-L-rhamnosyl-1,2-beta-D-fucoside; Quillaic acid 3-O-alpha-L-rhamnosyl-1,3-(beta-D-galactosyl-1,2)-beta-D-glucuronide-28-O-beta-D-xylosyl-1,3-beta-D-xylosyl-1,4-alpha-L-rhamnosyl-1,2-beta-D-fucoside; Quillaic acid 3-O-beta-D-xylosyl-1,3-(beta-D-galactosyl-1,2)-beta-D-glucuronide-28-O-beta-D-apiosyl-1,3-beta-D-xylosyl-1,4-alpha-L-rhamnosyl-1,2-beta-D-fucoside; Quillaic acid 3-O-alpha-L-rhamnosyl-1,3-(beta-D-galactosyl-1,2)-beta-D-glucuronide-28-O-beta-D-apiosyl-1,3-beta-D-xylosyl-1,4-alpha-L-rhamnosyl-1,2-beta-D-fucoside; Quillaic acid 3-O-beta-D-xylosyl-1,3-(beta-D-galactosyl-1,2)-beta-D-glucuronide 28-O-beta-D-apiosyl-1,3-beta-D-xylosyl-1,4-(beta-D-glucosyl-1,3)-alpha-L-rhamnosyl-1,2-(alpha-L-rhamnosyl-1,3)-4-O-acetyl-beta-D-fucoside

[Related pathways]
  Glycolysis / Gluconeogenesis; Citrate cycle (TCA cycle); Cysteine and methionine metabolism; Phenylalanine, tyrosine and tryptophan biosynthesis; Terpenoid backbone biosynthesis
